A KEGG organism pathway
Organism: Shewanella alkalitolerans (Prokaryotes > Bacteria > other Gammaproteobacteria > Shewanella)
Derived from the reference map by orthology, which does not show that the pathway is active here.

[Reaction sequence 1]
(1) Acetyl-CoA + Oxaloacetate <=> Citrate. Citrate + CoA <=> Acetyl-CoA + H2O + Oxaloacetate (R00351, EC 2.3.3.1, 2.3.3.5). Catalysed by citrate synthase: K0J45_08380; 2-methylcitrate synthase: prpC (K0J45_09210).
(2) Citrate <=> cis-Aconitate. Citrate <=> cis-Aconitate + H2O (R01325, EC 4.2.1.3). Catalysed by aconitate hydratase 2 / 2-methylisocitrate dehydratase: acnB (K0J45_17530).
(3) cis-Aconitate <=> Isocitrate. Isocitrate <=> cis-Aconitate + H2O (R01900, EC 4.2.1.3). Catalysed by aconitate hydratase 2 / 2-methylisocitrate dehydratase: acnB.
(4) Isocitrate => Glyoxylate. Isocitrate <=> Succinate + Glyoxylate (R00479, EC 4.1.3.1). Catalysed by isocitrate/methylisocitrate lyase: aceA (K0J45_06320).
(5) Acetyl-CoA + Glyoxylate <=> (S)-Malate. (S)-Malate + CoA <=> Acetyl-CoA + H2O + Glyoxylate (R00472, EC 2.3.3.9). Catalysed by malate synthase: aceB (K0J45_06315).
(6) (S)-Malate <=> Oxaloacetate. (S)-Malate + NAD+ <=> Oxaloacetate + NADH + H+ (R00342, EC 1.1.1.37). Catalysed by malate dehydrogenase: mdh (K0J45_04415).

[Reaction sequence 2 (genes listed for only part of it)]
(1) D-Ribulose 1,5-bisphosphate => 2-Phosphoglycolate + 3-Phospho-D-glycerate. Reaction R03140. No gene is listed for this step.
(2) 2-Phosphoglycolate => Glycolate. 2-Phosphoglycolate + H2O <=> Glycolate + Orthophosphate (R01334, EC 3.1.3.18). Catalysed by phosphoglycolate phosphatase: K0J45_01160, K0J45_08100.
(3) Glycolate + Oxygen <=> Glyoxylate + Hydrogen peroxide. Reaction R00475. No gene is listed for this step.
(4) Hydrogen peroxide => Oxygen. 2 Hydrogen peroxide <=> Oxygen + 2 H2O (R00009, EC 1.11.1.6). Catalysed by catalase: katB (K0J45_16355).
(5) From the product of step 3: Glyoxylate + L-Glutamate => 2-Oxoglutarate + Glycine. Glycine + 2-Oxoglutarate <=> Glyoxylate + L-Glutamate (R00372, EC 2.6.1.44). Catalysed by alanine-glyoxylate transaminase / serine-glyoxylate transaminase / serine-pyruvate transaminase: K0J45_01505.
  Alternative to step 5: Glyoxylate => Glycine. L-Alanine + Glyoxylate <=> Pyruvate + Glycine (R00369, EC 2.6.1.44). Catalysed by alanine-glyoxylate transaminase / serine-glyoxylate transaminase / serine-pyruvate transaminase: K0J45_01505.
(6) Glycine => L-Serine. 5,10-Methylenetetrahydrofolate + Glycine + H2O <=> Tetrahydrofolate + L-Serine (R00945, EC 2.1.2.1). Catalysed by glycine hydroxymethyltransferase: K0J45_05920.
(7) L-Serine + Glyoxylate <=> Hydroxypyruvate + Glycine (R00588, EC 2.6.1.45). Catalysed by alanine-glyoxylate transaminase / serine-glyoxylate transaminase / serine-pyruvate transaminase: K0J45_01505.
(8) Hydroxypyruvate => D-Glycerate. D-Glycerate + NAD+ <=> Hydroxypyruvate + NADH + H+ (R01388, EC 1.1.1.29). Catalysed by glycerate dehydrogenase: K0J45_04515.
(9) D-Glycerate => 3-Phospho-D-glycerate. Reaction R01514. No gene is listed for this step.
(10) From the product of step 7: Glycine => Ammonia. Glycine + Tetrahydrofolate + NAD+ <=> 5,10-Methylenetetrahydrofolate + Ammonia + CO2 + NADH + H+ (R01221, EC 1.4.1.27). Catalysed by glycine cleavage system P protein (glycine dehydrogenase): gcvP (K0J45_15725); dihydrolipoyl dehydrogenase: lpdA (K0J45_17555); glycine cleavage system T protein (aminomethyltransferase): gcvT (K0J45_15735); glycine cleavage system H protein: gcvH (K0J45_15730).

[Further reactions]
  Acetyl-CoA => Acetoacetyl-CoA. 2 Acetyl-CoA <=> CoA + Acetoacetyl-CoA (R00238, EC 2.3.1.9). Catalysed by acetyl-CoA C-acetyltransferase: K0J45_08465.
  Formate <=> CO2. Formate + NAD+ <=> H+ + CO2 + NADH (R00519, EC 1.17.1.9). Catalysed by formate dehydrogenase major subunit: K0J45_00290, K0J45_00310, fdhF (K0J45_04125); formate dehydrogenase iron-sulfur subunit: fdh3B (K0J45_00295), fdh3B (K0J45_00315); formate dehydrogenase subunit gamma: K0J45_00300, K0J45_00320, K0J45_01255.
  Glycolate <=> Glyoxylate. Glycolate + NAD+ <=> Glyoxylate + NADH + H+ (R00717, EC 1.1.1.29). Catalysed by glycerate dehydrogenase: K0J45_04515.
  L-Glutamate => L-Glutamine. ATP + L-Glutamate + Ammonia <=> ADP + Orthophosphate + L-Glutamine (R00253, EC 6.3.1.2). Catalysed by glutamine synthetase: K0J45_04925, glnA (K0J45_18240).
  D-Glycerate => 2-Phospho-D-glycerate. D-Glycerate + ATP <=> 2-Phospho-D-glycerate + ADP (R08572, EC 2.7.1.165). Catalysed by glycerate 2-kinase: K0J45_13040.
  Acetate => Acetyl-CoA. ATP + Acetate + CoA <=> AMP + Diphosphate + Acetyl-CoA (R00235, EC 6.2.1.1). Catalysed by acetyl-CoA synthetase: acs (K0J45_07790).
  4-Hydroxy-2-oxoglutarate <=> Pyruvate + Glyoxylate (R00470, EC 4.1.3.42). Catalysed by 2-dehydro-3-deoxyphosphogluconate aldolase / (4S)-4-hydroxy-2-oxoglutarate aldolase: K0J45_10435.
  N-Formylderivatives => Formate. 10-Formyltetrahydrofolate + H2O <=> Formate + Tetrahydrofolate (R00944, EC 3.5.1.10). Catalysed by formyltetrahydrofolate deformylase: purU (K0J45_13570).

Name of this pathway: Glyoxylate and dicarboxylate metabolism - Shewanella alkalitolerans
KEGG pathway shns00630
Class: Metabolism > Carbohydrate metabolism

[Modules complete in this genome]
  Glyoxylate cycle (M00012)
  Glycine cleavage system (M00621)
